Organism: Homo sapiens

Components:
- PPFIA3 (Liprin-alpha-3, UniProt O75145)
- FECH (Ferrochelatase, mitochondrial, UniProt P22830)
- PPP4C (Serine/threonine-protein phosphatase 4 catalytic subunit, UniProt P60510)
- PPP2CB (Serine/threonine-protein phosphatase 2A catalytic subunit beta isoform, UniProt P62714)
- IGBP1 (Immunoglobulin-binding protein 1, UniProt P78318)
- PPP2R5D (Serine/threonine-protein phosphatase 2A 56 kDa regulatory subunit delta isoform, UniProt Q14738)
- CCDC6 (Coiled-coil domain-containing protein 6, UniProt Q16204)
- ANKLE2 (Ankyrin repeat and LEM domain-containing protein 2, UniProt Q86XL3)
- PPP4R1 (Serine/threonine-protein phosphatase 4 regulatory subunit 1, UniProt Q8TF05)
- PRR14 (Proline-rich protein 14, UniProt Q9BWN1)

hu.MAP: huMAP3_05182.1
Evidence: machine learning method evidence used in automatic assertion (ECO:0008004)

Complex: Predicted complex ANKLE2-CCDC6-FECH-IGBP1 and others
Complex Portal accession: CPX-18164